Butanoate metabolism in unclassified Oscillibacter (metagenomic species pangenome msp_1312)
Subsystem of Gut microbiome atlas model msp_1312, a genome-scale metabolic model of unclassified Oscillibacter (metagenomic species pangenome msp_1312). It holds 7 reactions.
The model file names no subsystems; reactions are grouped by the subsystem or pathway that their identifiers have in BiGG, VMH, KEGG or MetaCyc, so a group may be only a fragment of its pathway.

- NADH + H+ + 4-Oxobutanoate -> NAD + 4-Hydroxybutanoate in the cytosol. 4-Hydroxybutanoate:NAD+ oxidoreductase (EC 1.1.1.61), no gene assigned.
- Acetyl-CoA + 4-Hydroxybutanoate <-> Acetate + 4-Hydroxybutyryl-CoA in the cytosol. acetyl-CoA: 4-hydroxybutanoate CoA transferase (EC 2.8.3.-), no gene assigned.
- Acetate + Butyryl-CoA -> Acetyl-CoA + Butyrate in the cytosol. Butanoyl-CoA:acetate CoA-transferase (EC 2.8.3.8), no gene assigned.
- 4-Hydroxybutyryl-CoA <-> H2O + 3-Butenoyl-CoA in the cytosol. 4-hydroxybutyryl-CoA dehydratase (EC 4.2.1.120), no gene assigned.
- 3-Butenoyl-CoA <-> Crotonyl-CoA in the cytosol. Vinylacetyl-CoA delta3-delta2-isomerase (EC 5.3.3.3), no gene assigned.
- NAD + BDOH <-> NADH + H+ + ACTN in the cytosol. (R,R)-Butane-2,3-diol:NAD+ oxidoreductase (EC 1.1.1.4), no gene assigned.
- NADH + H+ + ACTN -> NAD + (S,S)-2,3-Butanediol in the cytosol. (S,S)-Butane-2,3-diol:NAD+ oxidoreductase (EC 1.1.1.76), no gene assigned.